Lipoic acid metabolism in unclassified Candidatus Gastranaerophilales (metagenomic species pangenome msp_1996)
Subsystem of Gut microbiome atlas model msp_1996, a genome-scale metabolic model of unclassified Candidatus Gastranaerophilales (metagenomic species pangenome msp_1996). It holds 3 reactions.
The model file names no subsystems; reactions are grouped by the subsystem or pathway that their identifiers have in BiGG, VMH, KEGG or MetaCyc, so a group may be only a fragment of its pathway.

- ATP + H+ + Lipoate <-> PPi + Lipoyl-AMP in the cytosol. ATP:lipoate adenylyltransferase (EC 2.7.7.63), no gene assigned.
- Lipoyl-AMP + Apoprotein -> AMP + H+ + Protein N6-(lipoyl)lysine in the cytosol. rxn07585 (EC 2.7.7.63), no gene assigned.
- 2 S-Adenosyl-L-methionine + 2 S + Protein N6-(octanoyl)lysine -> 2 L-Methionine + 2 5'-Deoxyadenosine + Protein N6-(lipoyl)lysine in the cytosol. protein N6-(octanoyl)lysine:sulfur sulfurtransferase (EC 2.8.1.8), no gene assigned.